# Coenzyme metabolism > tetrapyrrol biosynthesis > uroporphyrinogen III formation > porphobilinogen deaminase

Organism: Calamus simplicifolius
Source: MapMan bin assignment (PLAZA 5.0)

Genes assigned to this bin (2):
- CALSI_Maker00012129
- CALSI_Maker00040139

Identifier: 7.12.2.2
Parent bin: Coenzyme metabolism > tetrapyrrol biosynthesis > uroporphyrinogen III formation
